Organism: Devosia lucknowensis. Proteins placed by automatic annotation (unreviewed entries).

Sub-pathway: pyridoxal 5'-phosphate from pyridoxine 5'-phosphate
Step 1 of 1: pyridoxal 5'-phosphate synthase (EC 1.4.3.5). Genes: pdxH (SAMN06295905_0151, A0A1Y6E8G9)
  pyridoxine 5'-phosphate + O2 = pyridoxal 5'-phosphate + H2O2 [RHEA:15149]
  pyridoxamine 5'-phosphate + O2 + H2O = pyridoxal 5'-phosphate + H2O2 + NH4(+) [RHEA:15817]

Pathway: pyridoxal 5'-phosphate salvage (cofactor metabolism) in Devosia lucknowensis.
